Protein translocation > chloroplast > thylakoid membrane SRP insertion system > stromal sorting factor (STIC2)
Medicago truncatula, MapMan bin assignment (PLAZA 5.0)

Identifier: 23.1.7.2
Parent bin: Protein translocation > chloroplast > thylakoid membrane SRP insertion system

Genes assigned to this bin (2):
- Medtr4g130730
- Medtr0380s0040
